Organism: Domibacillus antri. Proteins placed by automatic annotation (unreviewed entries).

Member: N-acetylmuramic acid 6-phosphate etherase (EC 4.2.1.126). Genes: murQ (BTO30_12000, A0A1Q8Q3V5)
  N-acetyl-D-muramate 6-phosphate + H2O = N-acetyl-D-glucosamine 6-phosphate + (R)-lactate [RHEA:26410]

Pathway: N-acetylmuramate degradation (amino-sugar metabolism) in Domibacillus antri.
